One subsystem of EMBL GEMs Acidithiobacillus ferrivorans SS3, a genome-scale metabolic model of Acidithiobacillus ferrivorans SS3: 75 reactions and 43 genes.
The model file names no subsystems; reactions are grouped by the subsystem or pathway that their identifiers have in BiGG, VMH, KEGG or MetaCyc, so a group may be only a fragment of its pathway.

reaction | equation | compartment | EC | gene rule | PMID
Adenylate kinase | AMP + ATP <-> 2 ADP | cytosol | 2.7.4.3 | WP_014030012.1 | -
Adentylate kinase (GTP) | AMP + GTP <-> ADP + GDP | cytosol | 2.7.4.4 | WP_014030012.1 | -
Adenine phosphoribosyltransferase | Adenine + 5-Phospho-alpha-D-ribose 1-diphosphate -> AMP + Diphosphate | cytosol | 2.4.2.8 | WP_014029648.1 | -
Ap4A synthetase | 2 ATP + H+ -> P1,P4-Bis(5'-adenosyl) tetraphosphate + Diphosphate | cytosol | 2.7.7 | WP_014028357.1 | -
Ap4A hydrolase | P1,P4-Bis(5'-adenosyl) tetraphosphate + H2O -> 2 ADP + 2 H+ | cytosol | 3.6.1.41 | WP_014028638.1 | -
ATP amine hydrolysis (spontaneous) | ATP + H+ + H2O -> ITP + Ammonium | cytosol | 3.5.4.18 | none (spontaneous) | -
Adentylate kinase (ITP) | AMP + ITP <-> ADP + IDP | cytosol | - | WP_014030012.1 | -
Nucleoside triphosphate pyrophosphorylase (itp) | H2O + ITP -> H+ + IMP + Diphosphate | cytosol | 3.6.1.8 | WP_014029734.1 | -
5'-nucleotidase (IMP) | H2O + IMP -> Inosine + Phosphate | cytosol | 3.1.3.5 | WP_041648546.1 | -
Purine-nucleoside phosphorylase (Inosine) | Inosine + Phosphate <-> Hypoxanthine + Alpha-D-Ribose 1-phosphate | cytosol | 2.4.2.15 | - | -
Hypoxanthine dehydrogenase | H2O + Hypoxanthine + Nicotinamide adenine dinucleotide -> H+ + Nicotinamide adenine dinucleotide - reduced + Xanthine | cytosol | 1.17.1.4 | WP_014028121.1 or WP_014028125.1 or (WP_014028120.1 and WP_014028121.1 and WP_014028122.1) | -
Xanthine dehydrogenase | H2O + Nicotinamide adenine dinucleotide + Xanthine -> H+ + Nicotinamide adenine dinucleotide - reduced + Urate | cytosol | 1.17.1.4 | WP_014028121.1 or WP_014028125.1 or (WP_014028120.1 and WP_014028121.1 and WP_014028122.1) | -
Hypoxanthine phosphoribosyltransferase (Hypoxanthine) | Hypoxanthine + 5-Phospho-alpha-D-ribose 1-diphosphate -> IMP + Diphosphate | cytosol | 2.4.2.8 | WP_014029998.1 | -
Purine-nucleoside phosphorylase (Deoxyinosine) | Deoxyinosine + Phosphate <-> 2-Deoxy-D-ribose 1-phosphate + Hypoxanthine | cytosol | 2.4.2.4 | - | -
Purine-nucleoside phosphorylase (Deoxyguanosine) | Deoxyguanosine + Phosphate <-> 2-Deoxy-D-ribose 1-phosphate + Guanine | cytosol | 2.4.2.4 | - | -
Guanine deaminase | Guanine + H+ + H2O -> Ammonium + Xanthine | cytosol | 3.5.4.3 | WP_041650343.1 | -
Guanine phosphoribosyltransferase | Guanine + 5-Phospho-alpha-D-ribose 1-diphosphate -> GMP + Diphosphate | cytosol | 2.4.2.8 | WP_014029648.1 or WP_014029998.1 | -
Guanylate kinase (GMP:ATP) | ATP + GMP <-> ADP + GDP | cytosol | 2.7.4.8 | WP_014029589.1 or WP_014029632.1 | -
5'-nucleotidase (GMP) | GMP + H2O -> Guanosine + Phosphate | cytosol | 3.1.3.5 | WP_041648546.1 | -
Guanosine kinase | ATP + Guanosine -> ADP + GMP + H+ | cytosol | 2.7.1.73 | - | -
Purine-nucleoside phosphorylase (Guanosine) | Guanosine + Phosphate <-> Guanine + Alpha-D-Ribose 1-phosphate | cytosol | 2.4.2.15 | - | -
Cytosine deaminase | Cytosine + H+ + H2O -> Ammonium + Uracil | cytosol | 3.5.4.1 | WP_049786898.1 | -
Uracil phosphoribosyltransferase | 5-Phospho-alpha-D-ribose 1-diphosphate + Uracil -> Diphosphate + UMP | cytosol | 2.4.2.9 | WP_014030258.1 | -
5'-nucleotidase (UMP) | H2O + UMP -> Phosphate + Uridine | cytosol | 3.1.3.5 | WP_041648546.1 | -
Uridine kinase  ATPUridine | ATP + Uridine -> ADP + H+ + UMP | cytosol | 2.7.1.48 | - | -
UMP kinase | ATP + UMP <-> ADP + UDP | cytosol | 2.7.4.4 | WP_014028710.1 or WP_014028801.1 | -
Cytidylate kinase (CMP) | ATP + CMP <-> ADP + CDP | cytosol | 2.7.4.25 | WP_014028801.1 | -
Nucleoside-diphosphate kinase (ATP:CDP) | ATP + CDP <-> ADP + CTP | cytosol | 2.7.4.6 | WP_014030012.1 or WP_035192594.1 | -
Ribonucleoside triphosphate reductase  CTP | CTP + Reduced thioredoxin -> DCTP + H2O + Oxidized thioredoxin | cytosol | 1.17.4.2 | WP_014030564.1 | -
DCTP deaminase | DCTP + H+ + H2O -> DUTP + Ammonium | cytosol | 3.5.4.13 | WP_014028070.1 | -
DUTP diphosphatase | DUTP + H2O -> DUMP + H+ + Diphosphate | cytosol | 3.6.1.23 | WP_014030006.1 | -
5'-nucleotidase (dUMP) | DUMP + H2O -> Deoxyuridine + Phosphate | cytosol | 3.1.3.89 | WP_041648546.1 | -
Deoxyuridine kinase (ATP:Deoxyuridine) | ATP + Deoxyuridine -> ADP + DUMP + H+ | cytosol | 2.7.1.21 | - | -
Thymidylate synthase | DUMP + 5,10-Methylenetetrahydrofolate -> 7,8-Dihydrofolate + DTMP | cytosol | 2.1.1.45 | WP_014028071.1 | -
DTMP kinase | ATP + DTMP <-> ADP + DTDP | cytosol | 2.7.4.9 | WP_014028855.1 | -
Nucleoside-diphosphate kinase (ATP:dTDP) | ATP + DTDP <-> ADP + DTTP | cytosol | 2.7.4.6 | WP_014030012.1 or WP_035192594.1 | -
5'-nucleotidase (dTMP) | DTMP + H2O -> Phosphate + Thymidine | cytosol | 3.1.3.89 | WP_041648546.1 | -
Thymidine kinase (ATP:thymidine) | ATP + Thymidine -> ADP + DTMP + H+ | cytosol | 2.7.1.21 | - | -
Nucleoside-diphosphate kinase (ATP:dUDP) | ATP + DUDP <-> ADP + DUTP | cytosol | 2.7.4.6 | WP_014030012.1 or WP_035192594.1 | -
Nucleoside-diphosphate kinase (ATP:dCDP) | ATP + DCDP <-> ADP + DCTP | cytosol | 2.7.4.6 | WP_014030012.1 or WP_035192594.1 | -
Ribonucleoside-diphosphate reductase (CDP) | CDP + Reduced thioredoxin -> DCDP + H2O + Oxidized thioredoxin | cytosol | 1.17.4.1 | WP_014028549.1 or WP_014029757.1 or (WP_014029898.1 and WP_014029899.1) | -
Cytidylate kinase (dCMP) | ATP + DCMP <-> ADP + DCDP | cytosol | 2.7.4.25 | WP_014028801.1 | -
Deoxyadenylate kinase | ATP + DAMP <-> ADP + DADP | cytosol | 2.7.4.3 | WP_014030012.1 or WP_014030126.1 | -
Nucleoside-diphosphate kinase (ATP:dADP) | ATP + DADP <-> ADP + DATP | cytosol | 2.7.4.6 | WP_014030012.1 or WP_035192594.1 | -
Diguanylate cyclase | 2 GTP -> 2 Diphosphate + Cyclic diguanosine monophosphate | cytosol | - | WP_014028004.1 or WP_014028201.1 or WP_014028740.1 or WP_014028749.1 or WP_014029459.1 or WP_014030140.1 or WP_014030141.1 or WP_081463246.1 | -
GTP amine hydrolysis (spontaneous) | GTP + H+ + H2O -> Ammonium + XTP | cytosol | - | none (spontaneous) | -
Nucleoside triphosphate pyrophosphorylase (xtp) | H2O + XTP -> H+ + Diphosphate + Xanthosine 5'-phosphate | cytosol | 3.6.1.66 | WP_014029734.1 | -
5'-nucleotidase (XMP) | H2O + Xanthosine 5'-phosphate -> Phosphate + Xanthosine | cytosol | 3.1.3.5 | WP_041648546.1 | -
Linear diguanylate phosphodiesterase | H2O + 5-Phosphoguanylyl(3->5)guanosine -> 2 GMP + H+ | cytosol | - | - | -
Nucleoside-diphosphate kinase (ATP:GDP) | ATP + GDP <-> ADP + GTP | cytosol | 2.7.4.6 | WP_014030012.1 or WP_035192594.1 | -
Nucleoside-diphosphate kinase (ATP:UDP) | ATP + UDP <-> ADP + UTP | cytosol | 2.7.4.6 | WP_014030012.1 or WP_035192594.1 | -
Ribonucleoside triphosphate reductase  UTP | Reduced thioredoxin + UTP -> DUTP + H2O + Oxidized thioredoxin | cytosol | 1.17.4.2 | WP_014030564.1 | -
Nicotinate-nucleotide adenylyltransferase | ATP + H+ + Nicotinate D-ribonucleotide <-> Deamino-NAD+ + Diphosphate | cytosol | 2.7.7.18 | WP_014027607.1 | -
5'-nucleotidase (dIMP) | DIMP + H2O -> Deoxyinosine + Phosphate | cytosol | - | WP_041648546.1 | -
5'-nucleotidase (dCMP) | DCMP + H2O -> Deoxycytidine + Phosphate | cytosol | 3.1.3.89 | WP_041648546.1 | -
Deoxycytidine deaminase | Deoxycytidine + H+ + H2O -> Deoxyuridine + Ammonium | cytosol | 3.5.4.5 | WP_014028134.1 | -
5'-nucleotidase (CMP) | CMP + H2O -> Cytidine + Phosphate | cytosol | 3.1.3.91 | WP_041648546.1 | -
Cytidine deaminase | Cytidine + H+ + H2O -> Ammonium + Uridine | cytosol | 3.5.4.5 | WP_014028134.1 | -
5'-nucleotidase (dAMP) | DAMP + H2O -> Deoxyadenosine + Phosphate | cytosol | 3.1.3.89 | WP_041648546.1 | -
Deoxyadenosine deaminase | Deoxyadenosine + H+ + H2O -> Deoxyinosine + Ammonium | cytosol | 3.5.4.4 | WP_014028118.1 | -
5'-nucleotidase (AMP) | AMP + H2O -> Adenosine + Phosphate | cytosol | 3.1.3.5 | WP_041648546.1 | -
Adenosine deaminase | Adenosine + H+ + H2O -> Inosine + Ammonium | cytosol | 3.5.4.4 | WP_014028118.1 | -
Adenosine kinase | Adenosine + ATP -> ADP + AMP + H+ | cytosol | 2.7.1.74 | WP_014028397.1 or WP_014030012.1 | -
Nucleoside triphosphate pyrophosphorylase (gtp) | GTP + H2O -> GMP + H+ + Diphosphate | cytosol | 3.6.1.8 | WP_014030119.1 | -
Ribonucleoside-diphosphate reductase (ADP) | ADP + Reduced thioredoxin -> DADP + H2O + Oxidized thioredoxin | cytosol | 1.17.4.1 | WP_014028549.1 or WP_014029757.1 or (WP_014029898.1 and WP_014029899.1) | -
Ribonucleoside-diphosphate reductase (GDP) | GDP + Reduced thioredoxin -> DGDP + H2O + Oxidized thioredoxin | cytosol | 1.17.4.1 | WP_014028549.1 or WP_014029757.1 or (WP_014029898.1 and WP_014029899.1) | -
Deoxyguanylate kinase (dGMP:ATP) | ATP + DGMP <-> ADP + DGDP | cytosol | 2.7.4.8 | WP_014029589.1 or WP_014029632.1 | -
Nucleoside-diphosphate kinase (ATP:dGDP) | ATP + DGDP <-> ADP + DGTP | cytosol | 2.7.4.6 | WP_014030012.1 or WP_035192594.1 | -
Nucleoside triphosphate pyrophosphorylase (dgtp) | DGTP + H2O -> DGMP + H+ + Diphosphate | cytosol | 3.6.1.19 | WP_014030119.1 | -
5'-nucleotidase (dGMP) | DGMP + H2O -> Deoxyguanosine + Phosphate | cytosol | 3.1.3.89 | WP_041648546.1 | -
Nucleoside triphosphate tripolyhydrolase | DGTP + H2O -> Deoxyguanosine + Inorganic triphosphate | cytosol | 3.1.5.1 | WP_014029532.1 | -
Ribonucleoside-diphosphate reductase (UDP) | Reduced thioredoxin + UDP -> DUDP + H2O + Oxidized thioredoxin | cytosol | 1.17.4.1 | WP_014028549.1 or WP_014029757.1 or (WP_014029898.1 and WP_014029899.1) | -
Ribonucleoside triphosphate reductase  ATP | ATP + Reduced thioredoxin -> DATP + H2O + Oxidized thioredoxin | cytosol | 1.17.4.2 | WP_014030564.1 | -
Ribonucleoside triphosphate reductase  GTP | GTP + Reduced thioredoxin -> DGTP + H2O + Oxidized thioredoxin | cytosol | 1.17.4.2 | WP_014030564.1 | -
Ribonucleoside-triphosphate reductase (GTP) (flavodoxin) | GTP + Flavodoxin (reduced) - obsolete -> DGTP + H2O + Flavodoxin (oxidized) - obsolete | cytosol | - | - | -

Genes: WP_014028118.1, WP_014030012.1, WP_014028397.1, WP_014029648.1, WP_014028638.1, WP_014028357.1, WP_049786898.1, WP_014028134.1, WP_014028801.1, WP_014030126.1, WP_014028070.1, WP_014029589.1, WP_014029632.1, WP_014028004.1, WP_014028201.1, WP_014028740.1, WP_014028749.1, WP_014029459.1, WP_014030140.1, WP_014030141.1, WP_081463246.1, WP_014028855.1, WP_014030006.1, WP_041650343.1, WP_014029998.1, WP_014028121.1, WP_014028125.1, WP_014028120.1, WP_014028122.1, WP_035192594.1, WP_014027607.1, WP_041648546.1, WP_014030119.1, WP_014029734.1, WP_014029532.1, WP_014028549.1, WP_014029757.1, WP_014029898.1, WP_014029899.1, WP_014030564.1, WP_014028071.1, WP_014028710.1, WP_014030258.1

Subsystem: Nucleotide Salvage Pathway